Organism: Gracilibacillus salitolerans SCU50, genome GCF_009650095.1 (Bacilli); 5 of 5 orthologous groups of one pathway present.

- GcvP1, Glycine cleavage system protein P (pyridoxal-binding), N-terminal domain (COG0403; EC 1.4.4.2): GI584_RS05855 (WP_153790588.1, 447 aa)
  N(6)-[(R)-lipoyl]-L-lysyl-[glycine-cleavage complex H protein] + glycine + H(+) = N(6)-[(R)-S(8)-aminomethyldihydrolipoyl]-L-lysyl-[glycine-cleavage complex H protein] + CO2
- GcvP2, Glycine cleavage system protein P (pyridoxal-binding), C-terminal domain (COG1003; EC 1.4.4.2): GI584_RS05850 (WP_153790587.1, 485 aa)
  N(6)-[(R)-lipoyl]-L-lysyl-[glycine-cleavage complex H protein] + glycine + H(+) = N(6)-[(R)-S(8)-aminomethyldihydrolipoyl]-L-lysyl-[glycine-cleavage complex H protein] + CO2
- GcvT, Glycine cleavage system protein T (aminomethyltransferase) (COG0404; EC 2.1.2.10): GI584_RS05860 (WP_153790589.1, 372 aa)
  N(6)-[(R)-S(8)-aminomethyldihydrolipoyl]-L-lysyl-[protein] + (6S)-5,6,7,8-tetrahydrofolate = N(6)-[(R)-dihydrolipoyl]-L-lysyl-[protein] + (6R)-5,10-methylene-5,6,7,8-tetrahydrofolate + NH4(+)
- GcvH, Glycine cleavage system protein H (lipoate-binding) (COG0509): GI584_RS09260 (WP_100360953.1, 127 aa)
- Lpd, Dihydrolipoyl dehydrogenase (COG1249; EC 1.8.1.4): GI584_RS10235 (WP_153791169.1, 469 aa), GI584_RS12860 (WP_153791469.1, 474 aa)
  N(6)-[(R)-dihydrolipoyl]-L-lysyl-[protein] + NAD(+) = N(6)-[(R)-lipoyl]-L-lysyl-[protein] + NADH + H(+)

Pathway or system: Glycine cleavage.
